A KEGG organism pathway
Organism: Aliiglaciecola sp. LCG003 (Prokaryotes > Bacteria > other Gammaproteobacteria > Aliiglaciecola)
The steps and any description are KEGG's general ones. This genome's genes are matched to them by orthology.

Reactions
Daidzin => Daidzein. Daidzin + H2O <=> Daidzein + beta-D-Glucose (R13051, EC 3.2.1.21). Catalysed by beta-glucosidase: QR722_01215, QR722_03530, QR722_03535, QR722_15115, bglX (QR722_16800); beta-glucosidase: QR722_00460.
Genistin => Genistein. Genistin + H2O <=> Genistein + beta-D-Glucose (R13052, EC 3.2.1.21). Catalysed by beta-glucosidase: QR722_01215, QR722_03530, QR722_03535, QR722_15115, bglX; beta-glucosidase: QR722_00460.
Rutin => Isoquercitrin. Rutin + H2O <=> Isoquercitrin + beta-L-Rhamnose (R13063, EC 3.2.1.40). Catalysed by alpha-L-rhamnosidase: QR722_01200.
Isoquercitrin => Quercetin. Isoquercitrin + H2O <=> Quercetin + beta-D-Glucose (R13065, EC 3.2.1.21). Catalysed by beta-glucosidase: QR722_01215, QR722_03530, QR722_03535, QR722_15115, bglX; beta-glucosidase: QR722_00460.
Naringin => Naringenin 7-O-beta-D-glucoside. Naringin + H2O <=> Naringenin 7-O-beta-D-glucoside + beta-L-Rhamnose (R13064, EC 3.2.1.40). Catalysed by alpha-L-rhamnosidase: QR722_01200.
Naringenin 7-O-beta-D-glucoside => Naringenin. Naringenin 7-O-beta-D-glucoside + H2O <=> Naringenin + beta-D-Glucose (R13081, EC 3.2.1.21). Catalysed by beta-glucosidase: QR722_01215, QR722_03530, QR722_03535, QR722_15115, bglX; beta-glucosidase: QR722_00460.

Name of this pathway: Degradation of flavonoids - Aliiglaciecola sp. LCG003
KEGG pathway alii00946
Class: Metabolism > Biosynthesis of other secondary metabolites
